A KEGG organism pathway
Organism: Telopea speciosissima (New South Wales waratah) (Eukaryotes > Plants > Eudicots > Protea family)
Genes are placed on KEGG's reference pathway by orthology. The organism may not use every step.

Reactions
Paragloboside => IV4Gala-nLc4-Cer. UDP-D-galactose + Paragloboside <=> UDP + IV4Gala-nLc4-Cer (R11375, EC 2.4.1.228). Catalysed by lactosylceramide 4-alpha-galactosyltransferase: 122640624, 122670787.

Name of this pathway: Glycosphingolipid biosynthesis - lacto and neolacto series - Telopea speciosissima (New South Wales waratah)
KEGG pathway tss00601
Class: Metabolism > Glycan biosynthesis and metabolism
